Solute transport > carrier-mediated transport > DMT superfamily
Chenopodium quinoa, MapMan bin assignment (MapMan store resource 546)

Identifier: 24.2.1
Parent bin: Solute transport > carrier-mediated transport
Child terms with annotated genes: Solute transport > carrier-mediated transport > DMT superfamily > NST-TPT group (74); Solute transport > carrier-mediated transport > DMT superfamily > nucleobase cation transporter (UPS) (7); Solute transport > carrier-mediated transport > DMT superfamily > glutathione transporter (CLT) (3); Solute transport > carrier-mediated transport > DMT superfamily > solute transporter (NIPA) (15); Solute transport > carrier-mediated transport > DMT superfamily > solute transporter (UmamiT) (46); Solute transport > carrier-mediated transport > DMT superfamily > organic cation transporter (PUP) (16); Solute transport > carrier-mediated transport > DMT superfamily > solute transporter (TPPT) (8)

Solute transport > carrier-mediated transport > DMT superfamily > NST-TPT group (74):
aur62017956-ra aur62022452-ra aur62028792-ra aur62037706-ra aur62041787-ra aur62027885-ra aur62013314-ra aur62012191-ra aur62009731-ra aur62019045-ra aur62022941-ra aur62030626-ra aur62033434-ra aur62020293-ra aur62020073-ra aur62001708-ra aur62039325-ra aur62028815-ra aur62011124-ra aur62014514-ra aur62008198-ra aur62014952-ra aur62030951-ra aur62020108-ra aur62030966-ra
aur62000907-ra aur62010182-ra aur62001480-ra aur62030022-ra aur62002604-ra aur62012665-ra aur62012373-ra aur62003564-ra aur62013367-ra aur62014867-ra aur62014247-ra aur62013184-ra aur62022825-ra aur62019800-ra aur62005765-ra aur62026089-ra aur62024503-ra aur62003793-ra aur62005743-ra aur62015698-ra aur62011170-ra aur62035919-ra aur62038022-ra aur62005067-ra aur62017878-ra
aur62035920-ra aur62031527-ra aur62036214-ra aur62030632-ra aur62033370-ra aur62004287-ra aur62010803-ra aur62017352-ra aur62035195-ra aur62020506-ra aur62001673-ra aur62002009-ra aur62008213-ra aur62011056-ra aur62031073-ra aur62012302-ra aur62042530-ra aur62003646-ra aur62037933-ra aur62024910-ra aur62029186-ra aur62016150-ra aur62010543-ra aur62021989-ra

Solute transport > carrier-mediated transport > DMT superfamily > nucleobase cation transporter (UPS) (7):
- aur62003101-ra
- aur62007918-ra
- aur62007920-ra
- aur62003102-ra
- aur62018180-ra
- aur62038666-ra
- aur62003103-ra

Solute transport > carrier-mediated transport > DMT superfamily > glutathione transporter (CLT) (3):
aur62019111-ra, aur62006549-ra, aur62000201-ra

Solute transport > carrier-mediated transport > DMT superfamily > solute transporter (NIPA) (15):
- aur62000177-ra
- aur62004655-ra
- aur62004785-ra
- aur62009122-ra
- aur62010083-ra
- aur62013077-ra
- aur62014226-ra
- aur62017468-ra
- aur62018569-ra
- aur62020848-ra
- aur62023573-ra
- aur62032536-ra
- aur62037476-ra
- aur62039137-ra
- aur62039831-ra

Solute transport > carrier-mediated transport > DMT superfamily > solute transporter (UmamiT) (46):
- aur62036803-ra
- aur62042958-ra
- aur62028405-ra
- aur62018395-ra
- aur62039756-ra
- aur62004728-ra
- aur62013979-ra
- aur62040943-ra
- aur62013985-ra
- aur62030421-ra
- aur62040318-ra
- aur62034548-ra
- aur62023524-ra
- aur62010475-ra
- aur62013977-ra
- aur62028406-ra
- aur62039902-ra
- aur62042414-ra
- aur62005962-ra
- aur62003630-ra
- aur62043985-ra
- aur62000437-ra
- aur62036806-ra
- aur62035942-ra
- aur62042128-ra
- aur62005331-ra
- aur62005330-ra
- aur62004578-ra
- aur62013978-ra
- aur62038381-ra
- aur62023648-ra
- aur62005335-ra
- aur62039757-ra
- aur62013984-ra
- aur62024733-ra
- aur62005333-ra
- aur62030263-ra
- aur62028227-ra
- aur62002109-ra
- aur62029934-ra
- aur62014449-ra
- aur62033773-ra
- aur62017939-ra
- aur62006782-ra
- aur62011892-ra
- aur62032091-ra

Solute transport > carrier-mediated transport > DMT superfamily > organic cation transporter (PUP) (16):
- aur62007216-ra
- aur62004630-ra
- aur62005299-ra
- aur62018994-ra
- aur62010610-ra
- aur62027585-ra
- aur62018786-ra
- aur62018785-ra
- aur62027584-ra
- aur62000654-ra
- aur62017253-ra
- aur62027835-ra
- aur62030258-ra
- aur62007215-ra
- aur62030257-ra
- aur62022707-ra

Solute transport > carrier-mediated transport > DMT superfamily > solute transporter (TPPT) (8):
aur62033513-ra, aur62031806-ra, aur62012425-ra, aur62028560-ra, aur62029616-ra, aur62008904-ra, aur62028559-ra, aur62031548-ra
